Organism: Pontibacter qinzhouensis. Proteins placed by automatic annotation (unreviewed entries).

Sub-pathway: L-glutamate from L-proline
Step 2 of 2: L-glutamate gamma-semialdehyde dehydrogenase (EC 1.2.1.88). Genes: pruA (FVR03_15285, A0A5C8JJ47)
  L-glutamate 5-semialdehyde + NAD(+) + H2O = L-glutamate + NADH + 2 H(+) [RHEA:30235]

Pathway: L-proline degradation into L-glutamate (amino-acid degradation) in Pontibacter qinzhouensis.
